(R)-pantothenate biosynthesis in Palleronia aestuarii

Class: Cofactor biosynthesis. Proteins placed by automatic annotation (unreviewed entries).

Sub-pathway: (R)-pantoate from 3-methyl-2-oxobutanoate
Step 1 of 2: 3-methyl-2-oxobutanoate hydroxymethyltransferase (EC 2.1.2.11). Genes: panB (LX81_03461, A0A2W7MYK6)
  (6R)-5,10-methylene-5,6,7,8-tetrahydrofolate + 3-methyl-2-oxobutanoate + H2O = 2-dehydropantoate + (6S)-5,6,7,8-tetrahydrofolate [RHEA:11824]

Sub-pathway: (R)-pantothenate from (R)-pantoate and beta-alanine
Step 1 of 1: pantoate--beta-alanine ligase (AMP-forming) (EC 6.3.2.1). Genes: panC (LX81_03460, A0A2W7PTW9)
  (R)-pantoate + beta-alanine + ATP = (R)-pantothenate + AMP + diphosphate + H(+) [RHEA:10912]
